EMBL GEMs Buchnera aphidicola str G002 Myzus persicae, a genome-scale metabolic model of Buchnera aphidicola str G002 Myzus persicae: subsystems with one or two reactions
The model file names no subsystems; reactions are grouped by the subsystem or pathway that their identifiers have in BiGG, VMH, KEGG or MetaCyc, so a group may be only a fragment of its pathway.

Aminosugars metabolism
- N-Acetyl-D-glucosamine 6-phosphate ⇌ N-Acetyl-D-glucosamine 1-phosphate in the cytosol. Phosphoacetylglucosamine mutase (EC 5.4.2.3), no gene assigned.

Pyruvate metabolism
- Acetate + ATP ⇌ Acetyl phosphate + ADP in the cytosol. Acetate kinase (EC 2.7.2.15), encoded by WP_079172788.1.
- Acetyl-CoA + Phosphate ⇌ Acetyl phosphate + Coenzyme A in the cytosol. Phosphotransacetylase (EC 2.3.1.8), encoded by WP_025384572.1.

Vitamins & Cofactor Biosynthesis
- Acyl carrier protein + H2O → Apoprotein + H+ + Pantetheine 4'-phosphate in the cytosol. [acyl-carrier-protein] phosphodiesterase (EC 3.1.4.14), no gene assigned.

IMP Biosynthesis
- 5-amino-1-(5-phospho-D-ribosyl)imidazole + CO2 ⇌ 5-amino-1-(5-phospho-D-ribosyl)imidazole-4-carboxylate + H+ in the cytosol. Phosphoribosylaminoimidazole carboxylase (EC 4.1.1.21), no gene assigned.

Citric Acid Cycle
- 2-Oxoglutarate + Coenzyme A + Nicotinamide adenine dinucleotide → CO2 + Nicotinamide adenine dinucleotide - reduced + Succinyl-CoA in the cytosol. 2-Oxogluterate dehydrogenase (EC 2.3.1.61), encoded by WP_025368851.1 and WP_025368941.1 and WP_025368942.1.

Ubiquinone Biosynthesis
- 2-Demethylmenaquinone 8 + S-Adenosyl-L-methionine + H+ → S-Adenosyl-L-homocysteine + Menaquinol 8 in the cytosol. S-adenosylmethione:2-demthylmenaquinone methyltransferase (menaquinone 8), no gene assigned.

Transport, Outer Membrane
- Aerobactin minus Fe3 [periplasm] + H+ [periplasm] → H+ [cytosol] + Aerobactin minus Fe3 [extracellular space]. Aerobactin secretion (to extracellular), no gene assigned.
- Aerobactin [extracellular space] + H+ [periplasm] → H+ [cytosol] + Aerobactin [periplasm]. Aerobactin transport via ton system (extracellular), no gene assigned.

Aromatic Compound degradation
- ATP + Coenzyme A + 4 H+ + Benzoate → AMP + Diphosphate + Benzoyl-CoA in the cytosol. Benzoate CoA ligase (EC 6.2.1.25), no gene assigned.
- Coenzyme A + 4 H+ + O-Succinylbenzoyl-CoA ⇌ Succinyl-CoA + Benzoyl-CoA in the cytosol. Benzoylsuccinyl-CoA thiolase, no gene assigned.

Nucleotides
- CMP + CTP ⇌ 2 CDP in the cytosol. Adenylate kinase, encoded by WP_025369108.1.
- CTP + DCMP ⇌ CDP + DCDP in the cytosol. Adenylate kinase, encoded by WP_025369108.1.

Folate biosynthesis
- Dihydroneopterin → Glycolaldehyde + 2 Amino 4 hydroxy 6 hydroxymethyl 7 8 dihydropteridine in the cytosol. Dihydroneopterin aldolase, no gene assigned.
- 4-Aminobenzoate + 2 Amino 4 hydroxy 6 hydroxymethyl 7 8 dihydropteridine → Dihydropteroate + H2O in the cytosol. Dihydropteroate synthase, no gene assigned.

Methane metabolism
- Formate + Nicotinamide adenine dinucleotide → CO2 + Nicotinamide adenine dinucleotide - reduced in the cytosol. Formate dehydrogenase (EC 1.2.1.2), no gene assigned.

Iron uptake and metabolism
- 2 Flavodoxin semi oxidized + Nicotinamide adenine dinucleotide phosphate - reduced → 2 Flavodoxin reduced + H+ + Nicotinamide adenine dinucleotide phosphate in the cytosol. Flavodoxin reductase (NADPH), encoded by WP_025368938.1 and WP_025369195.1.

Glutamate metabolism
- L-Glutamine + H2O → L-Glutamate + Ammonium in the periplasm. Glutaminase (EC 6.3.5.5), encoded by WP_025369162.1.

Methylglyoxal Metabolism
- H2O + (R)-S-Lactoylglutathione → Reduced glutathione + H+ + D-Lactate in the cytosol. Hydroxyacylglutathione hydrolase (EC 3.1.2.6), encoded by WP_025368885.1.
- Dihydroxyacetone phosphate → Methylglyoxal + Phosphate in the cytosol. Methylglyoxal synthase (EC 4.2.3.3), spontaneous (no gene).

Calvin cycle/Pentose phosphate pathway
- (R)-S-Lactoylglutathione ⇌ Reduced glutathione + Methylglyoxal in the cytosol. Glyoxalase I; Ni-dependent (EC 4.4.1.5), no gene assigned.

Butanoate metabolism
- CO2 + H2O ⇌ H+ + Bicarbonate in the cytosol. HCO3 equilibration reaction (EC 4.2.1.1), spontaneous (no gene).

Energy Metabolism
- 2 H2 + Nicotinamide adenine dinucleotide phosphate + Ferredoxin (oxidized form 4:2) ⇌ 3 H+ + Nicotinamide adenine dinucleotide phosphate - reduced + Ferredoxin (reduced form 4:2) in the cytosol. Ferredoxin NADPH linked hydrogenase, no gene assigned.

Polyprenyl Metabolism
- 2-C-methyl-D-erythritol 2,4-cyclodiphosphate + H+ → 1-hydroxy-2-methyl-2-(E)-butenyl 4-diphosphate + H2O in the cytosol. 2C-methyl-D-erythritol 2,4 cyclodiphosphate dehydratase, encoded by WP_025368925.1.

Inositol phosphate metabolism
- D-Glucose 6-phosphate → 1D-myo-Inositol 1-phosphate in the cytosol. Myo Inositol 1 phosphate synthase (EC 5.5.1.4), no gene assigned.

Oxidoreduction of electron transfer metabolites
- 4.5 H+ [cytosol] + Nicotinamide adenine dinucleotide - reduced [cytosol] + Ubiquinone-8 [cytosol] → Nicotinamide adenine dinucleotide [cytosol] + Ubiquinol-8 [cytosol] + 3.5 H+ [extracellular space]. NADH dehydrogenase (ubiquinone-8 & 3.5 protons) (EC 1.6.5.3), encoded by WP_025368800.1 and WP_025368801.1 and WP_025368803.1 and WP_025368804.1 and WP_025368805.1 and WP_025368806.1 and WP_025368807.1 and WP_025368808.1 and WP_025368809.1 and WP_025368810.1 and WP_025368811.1 and WP_025404218.1 and WP_044006127.1.

Purine metabolism
- ATP + IDP → ADP + ITP in the cytosol. Nucleoside diphosphate kinase  ATPIDP (EC 2.7.4.6), no gene assigned.

Biomass and maintenance functions
- ATP + H2O → ADP + H+ + Phosphate in the cytosol. Nucleoside-triphosphatase (ATP) (EC 3.6.4.9), encoded by WP_025368798.1 or WP_025369012.1.
- ATP + H2O → ADP + H+ + Phosphate in the cytosol. ATP maintenance requirement (EC 3.6.1.15, 3.6.1.3, 3.6.1.5), spontaneous (no gene).

Nitrite metabolism
- Nitrate + Reduced thioredoxin → H2O + Nitrite + Oxidized thioredoxin in the cytosol. NTRARz, encoded by WP_025368827.1.

Anaplerotic Reactions
- H2O + Diphosphate → H+ + 2 Phosphate in the cytosol. Inorganic diphosphatase (EC 3.6.1.1), encoded by WP_025368736.1.

Alternate Carbon source
- H2O + Raffinose → D-Fructose + Melibiose in the periplasm. Raffinose hydrolase (EC 3.2.1.26), no gene assigned.

Pentose and glucuronate interconversions
- ATP + D-Ribulose → ADP + H+ + D-Ribulose 5-phosphate in the cytosol. RBK Dr (EC 2.7.1.16, 2.7.1.47), no gene assigned.

Sulfur metabolism
- 2 Reduced glutathione + Thiosulfate ⇌ Oxidized glutathione + Hydrogen sulfide + Sulfite in the cytosol. Thiosulfate Reductase (EC 2.8.1.3), no gene assigned.
- 5 H+ + 3 Nicotinamide adenine dinucleotide phosphate - reduced + Sulfite → 3 H2O + Hydrogen sulfide + 3 Nicotinamide adenine dinucleotide phosphate in the cytosol. Sulfite reductase (NADPH2) (EC 1.8.1.2), encoded by WP_025369054.1 and WP_025369055.1.

Glycine, serine, alanine, and threonine metabolism
- L-Allo-threonine → Acetaldehyde + Glycine in the cytosol. L-allo-Threonine Aldolase (EC 4.1.2.5), encoded by WP_025368927.1.
- L-Threonine → Acetaldehyde + Glycine in the cytosol. Threonine aldolase (EC 4.1.2.5), encoded by WP_025368927.1.

Nucleotide interconversion
- DUMP + Reduced FMN + 5,10-Methylenetetrahydrofolate → DTMP + FMN + 5,6,7,8-Tetrahydrofolate in the cytosol. TMDSf (EC 2.1.1.45), no gene assigned.